Nucleotide excision repair - Helicoverpa zea (corn earworm)
KEGG pathway hze03420
Organism: Helicoverpa zea (corn earworm) (Eukaryotes > Animals > Insects > Lepidoptera)
Projected from a reference pathway through KEGG orthologs, so not all of it need apply to this organism.
Class: Genetic Information Processing > Replication and repair

Nucleotide excision repair (NER) is a mechanism to recognize and repair bulky DNA damage caused by compounds, environmental carcinogens, and exposure to UV-light. In humans hereditary defects in the NER pathway are linked to at least three diseases: xeroderma pigmentosum (XP), Cockayne syndrome (CS), and trichothiodystrophy (TTD). The repair of damaged DNA involves at least 30 polypeptides within two different sub-pathways of NER known as transcription-coupled repair (TCR-NER) and global genome repair (GGR-NER). TCR refers to the expedited repair of lesions located in the actively transcribed strand of genes by RNA polymerase II (RNAP II). In GGR-NER the first step of damage recognition involves XPC-hHR23B complex together with XPE complex (in prokaryotes, uvrAB complex). The following steps of GGR-NER and TCR-NER are similar.

Genes
  Roc1a (124632258): RING-box protein 1A [K03868; EC 2.3.2.32]
  Cul4 (124645449): cullin-4A [K10609]
  pic (124640468): DNA damage-binding protein 1 [K10610]
  Xpc (124632623): DNA repair protein complementing XP-C cells homolog [K10838]
  Rad23 (124631366): UV excision repair protein RAD23 homolog A [K10839]
  124643986: caltractin-like [K10840]
  124632904: DNA excision repair protein ERCC-6-like [K10841]
  RpII215 (124643710): DNA-directed RNA polymerase II subunit RPB1 [K03006; EC 2.7.7.6]
  RpII140 (124645544): DNA-directed RNA polymerase II subunit RPB2 [K03010; EC 2.7.7.6]
  RpII33 (124640002): DNA-directed RNA polymerase II subunit RPB3 [K03011]
  Polr2D (124637346): DNA-directed RNA polymerase II subunit Rpb4 [K03012]
  Rpb5 (124638530): DNA-directed RNA polymerases I, II, and III subunit RPABC1 [K03013]
  RpII18 (124640589): DNA-directed RNA polymerases I, II, and III subunit RPABC2 [K03014]
  Rpb7 (124640013): DNA-directed RNA polymerase II subunit RPB7 [K03015]
  Rpb8 (124644038): DNA-directed RNA polymerases I, II, and III subunit RPABC3 [K03016]
  RpII15 (124639382): DNA-directed RNA polymerase II subunit RPB9 [K03017]
  Rpb10 (124642594): DNA-directed RNA polymerases I, II, and III subunit RPABC5 [K03007]
  Rpb12 (124634397): DNA-directed RNA polymerases I, II, and III subunit RPABC4 [K03009]
  Rpb11 (124631265): DNA-directed RNA polymerase II subunit RPB11 [K03008]
  Polr2M (124631236): uncharacterized protein LOC124631236 [K21987]
  Cdk7 (124637120): cyclin-dependent kinase 7 [K02202; EC 2.7.11.22, 2.7.11.23]
  Mat1 (124642273): CDK-activating kinase assembly factor MAT1 [K10842]
  CycH (124640661): cyclin-H [K06634]
  hay (124634883): general transcription and DNA repair factor IIH helicase subunit XPB [K10843; EC 5.6.2.4]
  Xpd (124636956): general transcription and DNA repair factor IIH helicase subunit XPD [K10844; EC 5.6.2.3]
  Tfb5 (124639015): general transcription factor IIH subunit 5 [K10845]
  Tfb1 (124640697): general transcription factor IIH subunit 1 [K03141]
  Ssl1 (124637454): general transcription factor IIH subunit 2 [K03142]
  Tfb4 (124641799): general transcription factor IIH subunit 3 [K03143]
  mrn (124638185): general transcription factor IIH subunit 4 isoform X1 [K03144]
  mus201 (124646251): DNA excision repair protein ERCC-5 homolog isoform X1 [K10846]
  Xpac (124633312): DNA repair protein complementing XP-A cells homolog isoform X1 [K10847]
  RpA-70 (124637710): replication protein A 70 kDa DNA-binding subunit [K07466]
  RPA2 (124637567): replication protein A 32 kDa subunit [K10739]
  mei-9 (124629800): DNA repair endonuclease XPF [K10848; EC 3.1.-.-]
  Ercc1 (124631749): DNA excision repair protein ERCC-1 [K10849]
  PolD1 (124631098): DNA polymerase delta catalytic subunit [K02327; EC 2.7.7.7]
  PolD2 (124635252): DNA polymerase delta subunit 2 [K02328]
  124634402: DNA polymerase delta subunit 3-like [K03504]
  DNApol-epsilon255 (124640177): DNA polymerase epsilon catalytic subunit 1 [K02324; EC 2.7.7.7]
  DNApol-epsilon58 (124645646): DNA polymerase epsilon subunit 2 [K02325; EC 2.7.7.7]
  Chrac-14 (124643110): DNA polymerase epsilon subunit 3 [K02326; EC 2.7.7.7]
  PolE4 (124630690): DNA polymerase epsilon subunit 4 [K03506; EC 2.7.7.7]
  Pcna (124630591): proliferating cell nuclear antigen [K04802]
  Gnf1 (124640439): replication factor C subunit 1 [K10754]
  RfC4 (124635580): replication factor C subunit 2 [K10755]
  124641565: replication factor C subunit 4 [K10755]
  RfC38 (124634004): replication factor C subunit 3 [K10756]
  RfC3 (124637310): replication factor C subunit 5 isoform X1 [K10756]
  DNAlig1 (124641646): DNA ligase 1 [K10747; EC 6.5.1.1, 6.5.1.6, 6.5.1.7]
